XMP biosynthesis via de novo pathway in Caloramator fervidus

Class: Purine metabolism. Proteins placed by automatic annotation (unreviewed entries).

Sub-pathway: XMP from IMP
Step 1 of 1: IMP dehydrogenase (EC 1.1.1.205). Genes: guaB (SAMN05660865_00172, A0A1H5RR17)
  IMP + NAD(+) + H2O = XMP + NADH + H(+) [RHEA:11708]
